Path2Models BMID000000140283: Cyanoamino acid metabolism
Organism: Listeria ivanovii (strain ATCC BAA-678 / PAM 55)
8 reactions and 7 genes.
The model assigns no subsystems; reactions are grouped by the KEGG pathway of their KEGG reaction, so a group may be only a fragment of its pathway. Arrows are two-way because the pipeline did not curate directions.

1. 5,10-Methylenetetrahydrofolate:glycine hydroxymethyltransferase, EC 2.1.2.1
   (6R)-5,10-methylenetetrahydrofolate + H2O + glycine <-> L-serine + (6S)-5,6,7,8-tetrahydrofolate  (intracellular)
   Genes: LIV_2449 or LIV_1299

2. RXN-5341.c, EC 3.2.1.21
   H2O + linamarin <-> beta-D-glucose + 2-hydroxy-2-methylpropanenitrile  (intracellular)
   Genes: LIV_0301 or LIV_1571 or LIV_1705

3. RXN-9674.c, EC 3.2.1.21
   beta-D-glucose + (2R)-2-hydroxy-2-methylbutanenitrile <-> lotaustralin + H2O  (intracellular)
   Genes: LIV_0301 or LIV_1571 or LIV_1705

4. RXN-9588.c, EC 3.2.1.-, 3.2.1.21
   H2O + dhurrin <-> beta-D-glucose + (S)-4-hydroxymandelonitrile  (intracellular)
   Genes: LIV_0301 or LIV_1571 or LIV_1705

5. amygdalin beta-glucosidase, EC 3.2.1.117, 3.2.1.21
   H2O + (R)-amygdalin <-> (R)-prunasin + D-glucopyranose  (intracellular)
   Genes: LIV_0301 or LIV_1571 or LIV_1705

6. (R)-Prunasin beta-D-glucohydrolase, EC 3.2.1.118, 3.2.1.21
   H2O + (R)-prunasin <-> mandelonitrile + D-glucopyranose  (intracellular)
   Genes: LIV_0301 or LIV_1571 or LIV_1705

7. L-Asparagine amidohydrolase, EC 3.5.1.1, 3.5.1.38, 3.5.5.4
   NH4(+) + L-aspartate(1-) <-> L-asparagine zwitterion + H2O  (intracellular)
   Genes: LIV_1920 or LIV_1639

8. L-aspartate:ammonia ligase (AMP-forming), EC 6.3.1.1, 6.3.5.4
   H(+) + diphosphate(3-) + AMP + L-asparagine zwitterion <-> NH4(+) + ATP + L-aspartate(1-)  (intracellular)
   Genes: LIV_1639 or LIV_1920